Organism: Solanum lycopersicum
Source: TomatoCyc table of 20230103 (computationally predicted pathway/genome database)

Reactions in order:
1. UDP-α-D-glucose + solasodine => UDP + solasodine 3-O-β-D-glucoside + H+ (EC 2.4.1.173)
   enzyme: sterol 3beta-glucosyltransferase, encoded by Solyc09g061860.4, Solyc06g007980.4, Solyc04g071540.4, Solyc04g051150.3, Solyc01g104410.4
2. solasodine + UDP-α-D-galactose => solasodine 3-O-β-D-galactoside + UDP + H+ (EC 2.4.1.-)
   enzyme: solasodine 3-O-galactosyltransferase, encoded by GAME1
3. cholesterol + a reduced [NADPH-hemoprotein reductase] + dioxygen => (22R)-hydroxycholesterol + an oxidized [NADPH-hemoprotein reductase] + H2O (EC 1.14.14.-)
   no enzyme is linked to this step in the database
4. (22R)-hydroxycholesterol + dioxygen + a reduced [NADPH-hemoprotein reductase] => 22,26-dihydroxycholesterol + H2O + an oxidized [NADPH-hemoprotein reductase] (EC 1.14.13.-)
   enzyme: 22-hydroxycholesterol 26-hydroxylase, encoded by GAME8
5. 22,26-dihydroxycholesterol + 2-oxoglutarate + dioxygen => 16α,22,26-trihydroxycholesterol + succinate + CO2 (EC 1.14.11.-)
   enzyme: 22,26-dihydroxycholesterol 16α-hydroxylase, encoded by GAME11
6. 16α,22,26-trihydroxycholesterol + an oxidized electron carrier => furostanol-26-alcohol + a reduced two electron carrier
   no enzyme is linked to this step in the database
7. furostanol-26-alcohol + dioxygen + a reduced [NADPH-hemoprotein reductase] => furostanol-26-aldehyde + 2 H2O + an oxidized [NADPH-hemoprotein reductase] (EC 1.14.19.-)
   enzyme: 22-hydroxycholesterol 26-oxidase, encoded by GAME4
8. furostanol-26-aldehyde + an aminated amino group donor => 26-amino-furostanol + a deaminated amino group donor (EC 2.6.1.-)
   enzyme: furostanol 26-aldehyde transaminase, encoded by GAME12
9. 26-amino-furostanol => dehydrotomatidine + H2O + H+
   no enzyme is linked to this step in the database
10. dehydrotomatidine + NADP+ => tomatid-4-en-3-one + NADPH + H+
   enzyme: dehydrotomatidine dehydrogenase/ Δ5,4 isomerase, encoded by GAME25
11. tomatid-4-en-3-one + NADPH + H+ => tomatid-3-one + NADP+
   enzyme: tomatid-4-en-3-one 5α-reductase, encoded by DET2-2
12. tomatid-3-one + NADPH + H+ <=> tomatidine + NADP+
   enzyme: tomatidone reductase, encoded by GAME25
13. tomatidine + UDP-α-D-galactose => tomatidine galactoside + UDP + H+ (EC 2.4.1.-)
   enzyme: tomatidine 3-O-galactosyltransferase, encoded by GAME1
14. UDP-α-D-glucose + tomatidine galactoside => γ-tomatine + UDP + H+ (EC 2.4.1.-)
   enzyme: tomatine galactoside glucosyltransferase, encoded by GAME17
15. UDP-α-D-glucose + γ-tomatine => β1-tomatine + UDP + H+ (EC 2.4.1.-)
   enzyme: γ-tomatine glucosyltransferase, encoded by GAME18
16. β1-tomatine + UDP-α-D-xylose => α-tomatine + UDP + H+ (EC 2.4.2.-)
   enzyme: β1-tomatine xylosyltransferase, encoded by GAME2
17. 26-amino-furostanol => solasodine + H2O
   no enzyme is linked to this step in the database
   follows step 8
18. solasodine + NADP+ => solasod-4-en-3-one + NADPH + H+
   no enzyme is linked to this step in the database
19. solasod-4-en-3-one + NADPH + H+ => solasod-3-one + NADP+
   no enzyme is linked to this step in the database
20. solasod-3-one + NADPH + H+ => soladulcidine + NADP+
   no enzyme is linked to this step in the database

Genes (15): Solyc09g061860, Solyc06g007980, Solyc04g071540, Solyc04g051150, Solyc01g104410, GAME1, GAME8, gad2, GAME4, GABA-TP2, GAME25, DET2-2, GAME17, GAME18, GAME2

This is the pathway superpathway of glycoalkaloid metabolism (Solanaceae)

Identifier: PWY18C3-6
Pathway class: Alkaloid Biosynthesis
Sub-pathways: solasodine glycosylation; α-tomatine biosynthesis; solasodine and soladulcidine biosynthesis
Linked pathways: cholesterol -> cholesterol biosynthesis (plants, early side-chain reductase)
Expected taxonomic range: Solanaceae
Expected taxonomic range: Solanaceae
References: PMID 17090106, 22069686, 25556315, 1390841, 18944982, 18624637, 10477313, 24079774, 25821990, 23229144, 21401040, 18266924, 19053181, 18441227, 23941899, 20113441, 15053555, 19415927, 18616273, 17265223, 10521532, 12538870, 23788733, 23473422, 22180624, 15821879, 17204296

Summary (from the reference record of this pathway):
Tomato (Solanum lycopersicum) and potato (Solanum tuberosum) are staple vegetable crops which constitute a large part of the daily diet worldwide. Besides being a source for starch (energy), protein, fiber and vitamins, potato and tomato also contain specialized (secondary) metabolites with adverse nutritive properties [PMID 17090106]. Steroidal glycoalkaloids such as α-tomatine (see α-tomatine biosynthesis) and derivatives thereof are considered antinutritional compounds [PMID 23788733] which cannot completely be removed from food [PMID 17090106]. In certain concentrations or consumed by susceptible persons steroidal glycoalkaloids may be even toxic, causing digestive problems and hamper the absorption of nutrients [PMID 22069686, 25556315]. α-Tomatine and derivatives have been found to disrupt the integrity of membranes causing the leakage of electrolytes and subsequent depolarization of membrane potential [PMID 1390841]. On the other side, steroidal alkaloids have been reported to serve as phytoanticipins and provide a protective shield against pathogens of all kinds including bacteria and fungi and are even effective against animals and other plants [PMID 18944982, 18624637]. Some fungal and bacterial pathogens have developed a detoxifying response towards steroidal glycoalkaloids by attacking the lycotetraose moiety of α-tomatine, a modification which may reduce the toxicity for the attackers (see α-tomatine degradation) [PMID 18944982, 10477313]. In addition, tomato steroidal alkaloids such as the aglycon 26-amino-furostanol, the glycosylated α-tomatine and other Solanaceae glycoalkaloids have been proven to possess many beneficial traits for humans and exhibit anticarcinogenic, cardioprotective and immunostimulating properties (summarized in [PMID 24079774, 25821990]). Solasodine and its glucosylated derivative solasodine 3-O-β-D-glucoside may also act as phytoalexins and are increasingly formed when plants are attacked by pathogens such as Fusarium oxysporum. The mode of action in such cases is the inhibition of hyphae formation in the fungus [PMID 23229144]. The many facets of steroidal glycoalkaloids and respective aglycones with respect to their antimicrobial, anticancer, antipyretic and anti-inflammatory properties have been addressed in various reviews [PMID 21401040]. More than 120 steroidal glycoalkaloids have been observed in various organs of tomato and potato [PMID 18266924, 19053181, 18441227, 23941899, 20113441]. Whereas α-chaconine and α-solanine are the principal glycoalkaloids found in Solanum tuberosum (see α-solanine/α-chaconine biosynthesis), α-tomatine (this pathway) is the major steroidal glycoalkaloid in green tissues (leaves and fruits) of Solanum lycopersicum [PMID 15053555]. The tomato pathway(s) that, with the onset of fruit maturation, lead to further decorated steroidal glycoalkaloids such as esculeoside A are largely unknown but a number of derivatives of α-tomatine have been identified by metabolic profiling [PMID 23788733, 19415927]. Solasodine also referred to as tomatidenol is the main steroidal alkaloid aglycone in Solanum melongena from which the steroidal glycoalkaloids such as solasodine 3-O-β-D-glucoside, solasodine 3-O-β-D-galactoside and others are formed in unripe fruits. Together with the steroidal saponins (melongosides), which are derivatives of e.g. diosgenin and accumulate in the roots, they form the bulk of steroidal glycosides found in this plant. Solanum melongena is able to synthesize both steroidal saponins and glycoalkaloids and has therefore been a suitable subject for studying the respective pathways. In comparison to the high variety and number of steroidal saponins in plants the glycoalkaloids show less diversity and are scarcer in nature which make the Solaneceae the best resource for this type of steroidal glycosides as shown in analyses of various Solanum tuberosum cultivars [PMID 18616273] and other members of the Solaneceae family [PMID 17265223]. The 10 genes involved in the biosynthesis of α-tomatine (see also solasodine biosynthesis) in Solanum lycopersicum are mostly organized in gene clusters on chromosome 7 (6 genes) and chromosome 12 (2 genes) [PMID 23788733]. The first conversion of cholesterol to (22R)-hydroxycholesterol is part of a more complex reaction and has been shown to be possibly catalyzed by an cytochrome P450 dependent oxygenase named GAME7 (Glycoalkaloid metabolism = GAME) but detailed genetic and biochemical experiments are still outstanding. The following steps in the pathway towards solasodine have been elucidated by virus induced gene silencing (VIGS), transgenic plants and metabolic profiling as well as in vitro assays with purified recombinant enzymes [PMID 23788733, 23473422]. The reaction that generates tomatidine from solasodine has not yet been elucidated but the subsequent series of glycosylations adding the lycotetraose to tomatidine could be experimentally verified. The GAME1 encoded tomatidine 3-O-galactosyltransferase [PMID 23788733, 22180624] first adds α-D-galactopyranose which is followed by two glucosylations carried out by the GAME17 and GAME18 encoded tomatine galactoside glucosyltransferase and γ-tomatine glucosyltransferase, respectively [PMID 23788733]. The last step in the pathway that generates the final product α-tomatine is catalyzed by the GAME2 encoded β1-tomatine xylosyltransferase [PMID 23788733]. The glycosylation of solasodine is carried out by glycosyltransferases from a variety of plant species. Bioinformatics and genetic analyses allowed to document specific domains in glycosyltransferases and sterol glycosyltransferases in particular which makes the identification of newly detected enzymes and their possible molecular function significantly more efficient [PMID 10521532, 12538870]. Solasodine (see solasodine biosynthesis) is glycosylated in various species of the Solaneceae family. A solasodine 3-O-glucosyltransferase has been observed in protein extracts from leaves of eggplant (Solanum melongena) seedlings. In addition, the solasodine 3-O-glycosyltransferase encoded by GT4A from Solanum aculeatissimum has been cloned, recombinant expressed and functionally characterized [PMID 15821879, 17204296]. The galactosylation of solasodine to form solasodine 3-O-β-D-galactoside has been observed in Solanum lycopersicum where the GAME1 codes for a tomatidine 3-O-galactosyltransferase but shows comparable activities towards solasodine. Moreover, the glycosyltransferase of Solanum tuberosum (SGT1) was much more active with UDP-α-D-galactose than with UDP-α-D-glucose hence acting as galactosyltransferase rather than glucosyltransferase [PMID 17204296].
